Folate Metabolism in Sinorhizobium fredii NGR234
Subsystem of EMBL GEMs Sinorhizobium fredii NGR234, a genome-scale metabolic model of Sinorhizobium fredii NGR234. It holds 15 reactions and 19 genes.
The model file names no subsystems; reactions are grouped by the subsystem or pathway that their identifiers have in BiGG, VMH, KEGG or MetaCyc, so a group may be only a fragment of its pathway.

reaction | equation | compartment | EC | gene rule | PMID
FOLR2: Folate reductase | NADPH + Folate -> 7,8-Dihydrofolate + NADP+ | cytosol | 1.5.1.3 | YP_002826545.1 | -
GCALDD: Glycolaldehyde dehydrogenase | Glycolaldehyde + H2O + NAD+ -> Glycolate + 2 H+ + NADH | cytosol | 1.2.1.21 | YP_002822676.1 or YP_002823636.1 or YP_002827512.1 | -
HPPK: 2-amino-4-hydroxy-6-hydroxymethyldihydropteridine diphosphokinase | ATP + 2 Amino 4 hydroxy 6 hydroxymethyl 7 8 dihydropteridine -> AMP + H+ + 2 Amino 4 hydroxy 6 hydroxymethyl 7 8 dihydropteridine diphosphate | cytosol | - | YP_002826176.1 | -
FOLD3: Dihydropteroate synthase | 4-Aminobenzoate + 2 Amino 4 hydroxy 6 hydroxymethyl 7 8 dihydropteridine diphosphate -> Dihydropteroate + Diphosphate | cytosol | 2.5.1.15 | - | -
FOMETRi: Aminomethyltransferase | 5-Formyltetrahydrofolate + H+ -> H2O + 5,10-Methenyltetrahydrofolate | cytosol | 2.1.2.10 | YP_002826695.1 or YP_002827300.1 | -
MTHFC: Methenyltetrahydrofolate cyclohydrolase | H2O + 5,10-Methenyltetrahydrofolate <-> 10-Formyltetrahydrofolate + H+ | cytosol | 3.5.4.9 | YP_002823866.1 or YP_002824859.1 or YP_002826868.1 | -
FTHFD: Formyltetrahydrofolate deformylase | 10-Formyltetrahydrofolate + H2O -> Formate + H+ + 5,6,7,8-Tetrahydrofolate | cytosol | 3.5.1.10 | YP_002825968.1 or YP_002827490.1 | -
FTHFLi: Formate-tetrahydrofolate ligase | ATP + Formate + 5,6,7,8-Tetrahydrofolate -> 10-Formyltetrahydrofolate + ADP + Phosphate | cytosol | 6.3.4.3 | YP_002826868.1 | -
GLYCL: Glycine Cleavage System | Glycine + NAD+ + 5,6,7,8-Tetrahydrofolate -> CO2 + 5,10-Methylenetetrahydrofolate + NADH + Ammonium | cytosol | 2.1.2.10 | YP_002823501.1 and YP_002826068.1 and YP_002826069.1 and YP_002826695.1 | -
MTHFD: Methylenetetrahydrofolate dehydrogenase (NADP) | 5,10-Methylenetetrahydrofolate + NADP+ <-> 5,10-Methenyltetrahydrofolate + NADPH | cytosol | 1.5.1.5 | YP_002823866.1 or YP_002824859.1 | -
THFAT: Tetrahydrofolate aminomethyltransferase | H2O + 5,10-Methenyltetrahydrofolate -> 5-Formyltetrahydrofolate + H+ | cytosol | 2.1.2.10 | YP_002825500.1 | -
FTHFCL: 5 formethyltetrahydrofolate cyclo ligase | 5-Formyltetrahydrofolate + ATP -> ADP + 5,10-Methenyltetrahydrofolate + Phosphate | cytosol | 6.3.3.2 | YP_002827300.1 | -
MTHFR2: 5,10-methylenetetrahydrofolate reductase (NADH) | 2 H+ + 5,10-Methylenetetrahydrofolate + NADH -> 5-Methyltetrahydrofolate + NAD+ | cytosol | 1.5.1.20 | YP_002826646.1 | -
MTHFR2_1: 5,10-methylenetetrahydrofolate reductase (NADH) | H+ + 5,10-Methylenetetrahydrofolate + NADH -> 5-Methyltetrahydrofolate + NAD+ | cytosol | 1.5.1.20 | YP_002826646.1 | -
MTHFR3: 5 10 methylenetetrahydrofolatereductase  NADPH | 2 H+ + 5,10-Methylenetetrahydrofolate + NADPH -> 5-Methyltetrahydrofolate + NADP+ | cytosol | 1.5.1.20 | YP_002822563.1 or YP_002826362.1 | -

Genes: YP_002826545.1, YP_002826695.1, YP_002827300.1, YP_002825968.1, YP_002827490.1, YP_002826868.1, YP_002822676.1, YP_002823636.1, YP_002827512.1, YP_002823501.1, YP_002826068.1, YP_002826069.1, YP_002826176.1, YP_002823866.1, YP_002824859.1, YP_002826646.1, YP_002822563.1, YP_002826362.1, YP_002825500.1